One subsystem of Path2Models BMID000000140800, a genome-scale metabolic model of Pseudovibrio sp. (strain FO-BEG1): 3 reactions and 1 gene.
The model assigns no subsystems; reactions are grouped by the KEGG pathway of their KEGG reaction, so a group may be only a fragment of its pathway. Arrows are two-way because the pipeline did not curate directions.

- 2 Geranylgeranyl diphosphate <=> diphosphate(3-) + (1R,2R,3R)-prephytoene diphosphate in the intracellular. Geranylgeranyl-diphosphate:geranylgeranyl-diphosphate geranylgeranyltransferase (EC 2.5.1.32, 2.5.1.99), encoded by PSE_3228.
- diphosphate(3-) + 15-cis-phytoene <=> (1R,2R,3R)-prephytoene diphosphate in the intracellular. prephytoene diphosphate:geranylgeranyl-diphosphate geranylgeranyltransferase (EC 2.5.1.32), encoded by PSE_3228.
- diphosphate(3-) + all-trans-phytoene <=> (1R,2R,3R)-prephytoene diphosphate in the intracellular. prephytoene diphosphate:geranylgeranyl-diphosphate geranylgeranyltransferase (EC 2.5.1.32, 2.5.1.99), encoded by PSE_3228.

Subsystem: Carotenoid biosynthesis